Organism: Mesobacillus foraminis. Proteins placed by automatic annotation (unreviewed entries).

Sub-pathway: GMP from XMP (L-Gln route)
Step 1 of 1: GMP synthase (glutamine-hydrolyzing) (EC 6.3.5.2). Genes: guaA (EV146_1216, A0A4R2AYZ0)
  XMP + L-glutamine + ATP + H2O = GMP + L-glutamate + AMP + diphosphate + 2 H(+) [RHEA:11680]

Pathway: GMP biosynthesis (purine metabolism) in Mesobacillus foraminis.
